Carbohydrate-active enzymes of one genome, by CAZy family (locus or protein name [GenBank protein]).
Glycoside Hydrolases (GH) in 9 proteins; GlycosylTransferases (GT) in 22 proteins; Carbohydrate Esterases (CE) in 1 proteins; Carbohydrate-Binding Modules (CBM) in 3 proteins

GH3 (1): NMBNZ0533_0568 (NagZ) [ADZ03025.1]
GH23 (2): NMBNZ0533_0377 [ADZ02846.1]; NMBNZ0533_1442 [ADZ03859.1]
GH23+CBM50+CBM50 (1): NMBNZ0533_1286 [ADZ03710.1]
GH65 (1): NMBNZ0533_1858 [ADZ04241.1]
GH102 (1): NMBNZ0533_0038 [ADZ02539.1]
GH103 (1): NMBNZ0533_1269 (MltB) [ADZ03693.1]
GH108 (1): NMBNZ0533_1064 [ADZ03496.1]
GHnc (1): NMBNZ0533_0268 [ADZ02747.1]
GT2 (3): NMBNZ0533_1680 (LgtF) [ADZ04074.1]; NMBNZ0533_0398 (LgtA) [ADZ02866.1]; NMBNZ0533_0667 (PglE) [ADZ03120.1]
GT4 (4): NMBNZ0533_1681 (RfaK) [ADZ04075.1]; NMBNZ0533_0889 [ADZ03334.1]; NMBNZ0533_0507 [ADZ02968.1]; NMBNZ0533_0508 [ADZ02969.1]
GT8 (1): NMBNZ0533_0397 (LgtC) [ADZ02865.1]
GT9 (2): NMBNZ0533_2082 (RfaC) [ADZ04450.1]; NMBNZ0533_1504 (RfaF) [ADZ03917.1]
GT19 (1): NMBNZ0533_0203 (LpxB) [ADZ02687.1]
GT25 (2): NMBNZ0533_0400 (LgtE) [ADZ02868.1]; NMBNZ0533_0399 (LgtB) [ADZ02867.1]
GT28 (1): NMBNZ0533_1827 (MurG) [ADZ04215.1]
GT30 (1): NMBNZ0533_0016 (WaaA) [ADZ02521.1]
GT38 (1): NMBNZ0533_0073 (SiaD) [ADZ02565.1]
GT51 (2): NMBNZ0533_1888 (MtgA) [ADZ04269.1]; NMBNZ0533_0520 (MrcA) [ADZ02981.1]
GT52 (1): NMBNZ0533_0973 (LsT) [ADZ03410.1]
GT104 (1): NMBNZ0533_0987 [ADZ03424.1]
GT107+GT107 (1): NMBNZ0533_0087 [ADZ02578.1]
GT119 (1): NMBNZ0533_1828 (FtsW) [ADZ04216.1]
CE11 (1): NMBNZ0533_0018 (LpxC) [ADZ02523.1]
CBM50 (1): NMBNZ0533_0109 [ADZ02598.1]
CBM50+CBM50 (1): NMBNZ0533_1458 [ADZ03874.1]

Name of this entry: Neisseria meningitidis NZ-05/33.